One subsystem of Gut microbiome atlas model msp_1228, a genome-scale metabolic model of unclassified Clostridiales 1 (metagenomic species pangenome msp_1228): 12 reactions.
The model file names no subsystems; reactions are grouped by the subsystem or pathway that their identifiers have in BiGG, VMH, KEGG or MetaCyc, so a group may be only a fragment of its pathway.

1. L-2-Aminoadipate:2-oxoglutarate aminotransferase, EC 2.6.1.39
   2-Oxoglutarate + L-2-Aminoadipate <=> L-Glutamate + 2-Oxoadipate  (cytosol)

2. Acetyl-L,L-diaminopimelate aminotransferase, EC 2.6.1.-
   2-Oxoglutarate + N-acetyl-LL-2,6-diaminopimelate <=> L-Glutamate + L-2-Acetamido-6-oxopimelate  (cytosol)

3. Acetyl-CoA:L-2,3,4,5-tetrahydrodipicolinate N2-acetyltransferase, EC 2.3.1.89
   H2O + Acetyl-CoA + tetrahydrodipicolinate <=> CoA + L-2-Acetamido-6-oxopimelate  (cytosol)

4. N6-Acetyl-LL-2,6-diaminoheptanedioate amidohydrolase, EC 3.5.1.47
   H2O + N-acetyl-LL-2,6-diaminopimelate => Acetate + LL-2,6-Diaminopimelate  (cytosol)

5. N-Succinyl-LL-2,6-diaminoheptanedioate amidohydrolase, EC 3.5.1.18
   H2O + N-Succinyl-L-2,6-diaminopimelate <=> Succinate + LL-2,6-Diaminopimelate  (cytosol)

6. LL-2,6-Diaminoheptanedioate 2-epimerase, EC 5.1.1.7
   LL-2,6-Diaminopimelate <=> meso-2,6-Diaminopimelate  (cytosol)

7. meso-2,6-Diaminoheptanedioate carboxy-lyase, EC 4.1.1.20
   H+ + meso-2,6-Diaminopimelate => CO2 + L-Lysine  (cytosol)

8. meso-2,6-diaminoheptanedioate:NADP+ oxidoreductase (deaminating), EC 1.4.1.16
   H2O + NADP + meso-2,6-Diaminopimelate <=> NADPH + NH3 + H+ + L-2-Amino-6-oxopimelate  (cytosol)

9. UDP-N-acetylmuramoyl-L-alanyl-D-glutamate:meso-2,6-, EC 6.3.2.13
   ATP + meso-2,6-Diaminopimelate + UDP-N-acetylmuramoyl-L-alanyl-D-glutamate => ADP + Phosphate + H+ + UDP-N-acetylmuramoyl-L-alanyl-D-gamma-glutamyl-meso-2-6-diaminopimelate  (cytosol)

10. UDP-N-acetylmuramoyl-L-alanyl-D-glutamyl-meso-2,6-, EC 6.3.2.10, 6.3.2.15
   ATP + Ala-Ala + UDP-N-acetylmuramoyl-L-alanyl-D-gamma-glutamyl-meso-2-6-diaminopimelate => ADP + Phosphate + H+ + UDP-N-acetylmuramoyl-L-alanyl-D-glutamyl-6-carboxy-L-lysyl-D-alanyl- D-alanine  (cytosol)

11. 2,3,4,5-Tetrahydrodipicolinate:NAD+ oxidoreductase, EC 1.3.1.26
   NAD + tetrahydrodipicolinate <=> NADH + H+ + Dihydrodipicolinate  (cytosol)

12. 2,3,4,5-Tetrahydrodipicolinate:NADP+ oxidoreductase, EC 1.3.1.26
   NADP + tetrahydrodipicolinate <=> NADPH + H+ + Dihydrodipicolinate  (cytosol)

Subsystem: Lysine biosynthesis